L-valine biosynthesis in Vreelandella nigrificans

Class: Amino-acid biosynthesis. Proteins placed by automatic annotation (unreviewed entries).

Sub-pathway: L-valine from pyruvate
Step 1 of 4: acetolactate synthase (EC 2.2.1.6). Genes: CPA45_05435 (A0A2A4HNW9), CPA45_05430 (A0A2A4HQE4)
  2 pyruvate + H(+) = (2S)-2-acetolactate + CO2 [RHEA:25249]
Step 2 of 4: ketol-acid reductoisomerase (NADP(+)) (EC 1.1.1.86); ketol-acid reductoisomerase [NAD(P)(+)] (EC 1.1.1.383). Genes: ilvC (CPA45_05420, A0A2A4HQT5)
  (2R)-2,3-dihydroxy-3-methylbutanoate + NADP(+) = (2S)-2-acetolactate + NADPH + H(+) [RHEA:22068]
  (2R,3R)-2,3-dihydroxy-3-methylpentanoate + NADP(+) = (S)-2-ethyl-2-hydroxy-3-oxobutanoate + NADPH + H(+) [RHEA:13493]
Step 3 of 4: dihydroxy-acid dehydratase (EC 4.2.1.9). Genes: ilvD (CPA45_18310, A0A2A4HH25), ilvD (CPA45_18525, A0A2A4HJA0)
  (2R)-2,3-dihydroxy-3-methylbutanoate = 3-methyl-2-oxobutanoate + H2O [RHEA:24809]
  (2R,3R)-2,3-dihydroxy-3-methylpentanoate = (S)-3-methyl-2-oxopentanoate + H2O [RHEA:27694]
Step 4 of 4: branched-chain-amino-acid transaminase (EC 2.6.1.42). Genes: ilvE (CPA45_04250, A0A2A4HNL9)
  L-leucine + 2-oxoglutarate = 4-methyl-2-oxopentanoate + L-glutamate [RHEA:18321]
  L-valine + 2-oxoglutarate = 3-methyl-2-oxobutanoate + L-glutamate [RHEA:24813]
  L-isoleucine + 2-oxoglutarate = (S)-3-methyl-2-oxopentanoate + L-glutamate [RHEA:24801]
Step 4 of 4: branched-chain-amino-acid transaminase (EC 2.6.1.42). Genes: CPA45_03735 (A0A2A4HRX8)
  L-isoleucine + 2-oxoglutarate = (S)-3-methyl-2-oxopentanoate + L-glutamate [RHEA:24801]
  L-valine + 2-oxoglutarate = 3-methyl-2-oxobutanoate + L-glutamate [RHEA:24813]
  L-leucine + 2-oxoglutarate = 4-methyl-2-oxopentanoate + L-glutamate [RHEA:18321]
